2'-deoxymugineic acid phytosiderophore biosynthesis

Organism: Lactuca sativa
Source: LettuceCyc enzyme list, placed on PMN pathways by enzyme name (computationally predicted pathway/genome database)

Reactions in order:
1. ATP + L-methionine + H2O => S-adenosyl-L-methionine + phosphate + diphosphate (EC 2.5.1.6; S-ADENMETSYN-RXN)
   enzyme: methionine adenosyltransferase, encoded by LSAT_1_V5_GN_6_24520, LSAT_1_V5_GN_6_71400, LSAT_1_V5_GN_6_117861, LSAT_1_V5_GN_1_51641, LSAT_1_V5_GN_4_87140, LSAT_1_V5_GN_2_107260
2. S-adenosyl-L-methionine => 3 H+ + L-nicotianamine + 3 S-methyl-5'-thioadenosine (EC 2.5.1.43; 2.5.1.43-RXN)
   enzyme: nicotianamine synthase, encoded by LSAT_1_V5_GN_5_104220, LSAT_1_V5_GN_7_75101, LSAT_1_V5_GN_7_75020, LSAT_1_V5_GN_9_122141
3. L-nicotianamine + 2-oxoglutarate <=> L-glutamate + 3''-deamino-3''-oxonicotianamine (EC 2.6.1.80; 2.6.1.80-RXN)
   enzyme: nicotianamine transferase, encoded by LSAT_1_V5_GN_4_133900
4. 3''-deamino-3''-oxonicotianamine + NAD(P)H + H+ => 2'-deoxymugineate + NAD(P)+ (EC 1.1.1.285; 1.1.1.285-RXN)
   no enzyme is linked to this step in the database

Genes (11): LSAT_1_V5_GN_6_24520, LSAT_1_V5_GN_6_71400, LSAT_1_V5_GN_6_117861, LSAT_1_V5_GN_1_51641, LSAT_1_V5_GN_4_87140, LSAT_1_V5_GN_2_107260, LSAT_1_V5_GN_5_104220, LSAT_1_V5_GN_7_75101, LSAT_1_V5_GN_7_75020, LSAT_1_V5_GN_9_122141, LSAT_1_V5_GN_4_133900

Identifier: PWY-5912
Synonyms: DMA biosynthesis; Fe acquisition; iron acquisition; strategy II Fe-acquisition
Pathway class: Siderophore and Metallophore Biosynthesis
Linked pathways: 2'-deoxymugineate -> iron reduction and absorption -> Fe(III)-phytosiderophore transport -> hydroxylated mugineic acid phytosiderophore biosynthesis
Expected taxonomic range: Poaceae
Expected taxonomic range: Poaceae
References: PMID 16926158, 18034312, 15781441, 17951455, 11346963

Summary (from the reference record of this pathway):
Higher plants display different mechanisms of iron absorption the dicots and non-grass monocots extrude both protons and reducing substances from the roots and increase ferric reductases activity in the root plasma membrane in response to Fe deficiency referred to as Strategy I or iron reduction and absorption. The graminaceous monocots or Strategy II plants solubilize Fe by secreting phytosiderophores or mugineate's as seen in Fe(III)-phytosiderophore transport. The uptake is said to be facilitated by a putative transporter for the phytosiderophore-ferric Fe(III)-PS complex without a reduction process. The secreted mugineate's solubilize Fe3+ in the rhizosphere and is reabsorbed as Fe(III)-MA complex into the root plasma membrane [PMID 15781441]. Among the grasses rice is the least efficient in Fe uptake and is prone to Fe deficiency. A mutant isolated with a defective nicotianamine transferase 1 NAAT enzyme exhibited higher Fe accumulation, it is shown that the interruption of MA biosynthesis increases the plant's potential to trigger latent Fe-accumulation systems in rice [PMID 17951455]. NAS and NAATactivities have to increase for a corresponding increase in the secretion of MA's in Fe-deficient plants. Metabolic engineering of these enzymes in Fe-deficient crops is a desired goal in agricultural biotechnology. Hordeum vulgare is resistant to Fe deficiency and most of the genes and corresponding enzymes of mugineate biosynthetic pathway have been isolated and characterized [PMID 11346963]. All these enzymes are expressed in roots of Fe-deficient plants.
